DNA replication in Sphingobacterium nematocida

Class: Genetic information processing. Proteins placed by automatic annotation (unreviewed entries).

Member: ribonucleoside-diphosphate reductase (EC 1.17.4.1). Genes: SAMN05660841_02377 (A0A1T5E663), SAMN05660841_02378 (A0A1T5E6P3)
  a 2'-deoxyribonucleoside 5'-diphosphate + [thioredoxin]-disulfide + H2O = a ribonucleoside 5'-diphosphate + [thioredoxin]-dithiol [RHEA:23252]
